L-phenylalanine degradation in Flavobacterium fluviale

Class: Amino-acid degradation. Proteins placed by automatic annotation (unreviewed entries).

Other members. Genes: fahA (HYN86_12945, A0A344LU60)
